Phytohormone action > jasmonic acid > perception and signal transduction > receptor complex
Amborella trichopoda, MapMan bin assignment (PLAZA 5.0)

Identifier: 11.7.2.1
Parent bin: Phytohormone action > jasmonic acid > perception and signal transduction
Child terms with annotated genes: Phytohormone action > jasmonic acid > perception and signal transduction > receptor complex > component COI (1)

Phytohormone action > jasmonic acid > perception and signal transduction > receptor complex > component COI (1):
ATR0618G352
